Gut microbiome atlas model msp_1844: Nicotinate and nicotinamide metabolism
Organism: unclassified Phascolarctobacterium (metagenomic species pangenome msp_1844)
13 reactions.
The model file names no subsystems; reactions are grouped by the subsystem or pathway that their identifiers have in BiGG, VMH, KEGG or MetaCyc, so a group may be only a fragment of its pathway.

1. ATP:NAD+ 2'-phosphotransferase, EC 2.7.1.23
   ATP + NAD => NADP + ADP  (cytosol)

2. ATP:nicotinamide-nucleotide adenylyltransferase, EC 2.7.7.1, 2.7.7.18
   ATP + Nicotinamide ribonucleotide <=> NAD + PPi  (cytosol)

3. Nicotinamide-D-ribonucleotide amidohydrolase, EC 3.5.1.42
   H2O + Nicotinamide ribonucleotide => NH3 + Nicotinate ribonucleotide  (cytosol)

4. Nicotinate D-ribonucleotide:pyrophosphate phosphoribosyltransferase, EC 2.4.2.11
   PPi + Nicotinate ribonucleotide <=> H+ + PRPP + Niacin  (cytosol)

5. Nicotinate D-ribonucleoside:orthophosphate ribosyltransferase, EC 2.4.2.1
   Phosphate + Nicotinate D-ribonucleoside <=> Niacin + Ribose 1-phosphate  (cytosol)

6. N-Ribosylnicotinamide:orthophosphate ribosyltransferase, EC 2.4.2.1
   Phosphate + N-Ribosylnicotinamide <=> Nicotinamide + Ribose 1-phosphate  (cytosol)

7. Nicotinamide amidohydrolase, EC 3.5.1.19
   H2O + Nicotinamide => NH3 + Niacin  (cytosol)

8. ATP:nicotinamide-nucleotide adenylyltransferase, EC 2.7.7.1, 2.7.7.18
   ATP + Nicotinate ribonucleotide <=> PPi + Deamido-NAD  (cytosol)

9. Deamino-NAD+:ammonia ligase (AMP-forming), EC 6.3.1.5
   ATP + NH3 + Deamido-NAD => NAD + PPi + AMP  (cytosol)

10. Deamido-NAD+:L-glutamine amido-ligase (AMP-forming), EC 6.3.5.1
   H2O + ATP + L-Glutamine + Deamido-NAD => NAD + PPi + AMP + L-Glutamate  (cytosol)

11. Nicotinate D-ribonucleotide phosphohydrolase, EC 3.1.3.5
   H2O + Nicotinate ribonucleotide => Phosphate + H+ + Nicotinate D-ribonucleoside  (cytosol)

12. Nicotinamide ribonucleotide phosphohydrolase, EC 3.1.3.5
   H2O + Nicotinamide ribonucleotide => Phosphate + H+ + N-Ribosylnicotinamide  (cytosol)

13. N-Ribosylnicotinamide ribohydrolase, EC 3.2.2.1
   H2O + N-Ribosylnicotinamide => H+ + D-Ribose + Nicotinamide  (cytosol)